Polypeptide chain elongation in Nocardia mexicana

Class: Protein biosynthesis. Proteins placed by automatic annotation (unreviewed entries).

Other members. Genes: efp (DFR68_105160, A0A370H3D8)
